Organism: Methylotuvimicrobium buryatense. Proteins placed by automatic annotation (unreviewed entries).

Sub-pathway: 3-deoxy-D-manno-octulosonate from D-ribulose 5-phosphate
Step 2 of 3: 3-deoxy-8-phosphooctulonate synthase (EC 2.5.1.55). Genes: kdsA (EQU24_13320, A0A4P9UP06)
  D-arabinose 5-phosphate + phosphoenolpyruvate + H2O = 3-deoxy-alpha-D-manno-2-octulosonate-8-phosphate + phosphate [RHEA:14053]

Pathway: 3-deoxy-D-manno-octulosonate biosynthesis (carbohydrate biosynthesis) in Methylotuvimicrobium buryatense.
